EMBL GEMs Paenibacillus durus DSM 1735: genome-scale metabolic model of Paenibacillus durus DSM 1735
Built automatically with CarveMe from the RefSeq genome (Machado et al. 2018, PMID 30192979).

The model has 1636 reactions, 1181 metabolites and 941 genes. Metabolites by compartment: cytosol 834, extracellular space 184, periplasm 163.
The model file names no subsystems; reactions are grouped by the subsystem or pathway that their identifiers have in BiGG, VMH, KEGG or MetaCyc, so a group may be only a fragment of its pathway.

Subsystems (reactions, genes):
- Exchange and demand reactions: 189, 0
- Cofactor and Prosthetic Group Biosynthesis: 132, 132
- Cell Envelope Biosynthesis: 107, 50
- Transport: 105, 131
- Transport, Inner Membrane: 102, 50
- Glycerophospholipid metabolism: 96, 15
- Nucleotide Salvage Pathway: 96, 59
- Transport, Outer Membrane Porin: 72, 2
- Alternate Carbon Metabolism: 71, 88
- Membrane Lipid Metabolism: 36, 21
- Inorganic Ion Transport and Metabolism: 30, 26
- Murein Recycling: 28, 11
- Transport, extracellular: 28, 20
- Purine and Pyrimidine Biosynthesis: 25, 28
- Reactions with no subsystem: 24, 24
- Methionine Metabolism: 20, 14
- Glycolysis / Gluconeogenesis: 20, 30
- Valine, leucine, and isoleucine metabolism: 19, 16
- Arginine and proline metabolism: 19, 21
- Tyrosine, Tryptophan, and Phenylalanine Metabolism: 19, 35
- Amino acids and related molecules: 15, 14
- Transport, Outer Membrane: 14, 3
- Histidine metabolism: 14, 18
- Nucleotides and nucleic acids: 13, 9
- Murein Biosynthesis: 13, 7
- Cysteine Metabolism: 13, 20
- Carbohydrates and related molecules: 13, 10
- Threonine and Lysine Metabolism: 13, 18
- Citric Acid Cycle: 12, 16
- Pentose phosphate pathway: 12, 15
- Folate Metabolism: 11, 10
- Amino Acid Metabolism: 9, 6
- Nitrogen metabolism: 9, 6
- Membrane Metabolism: 9, 3
- Pyruvate metabolism: 8, 10
- Oxidative Phosphorylation: 8, 17
- Phosphate and sulfur: 8, 3
- Alanine and Aspartate Metabolism: 7, 13
- Glycine and Serine Metabolism: 7, 8
- Lipids: 6, 8
- Aromatic Compounds Degradation, B Ketoadipate pathway: 6, 5
- Fatty acid synthesis: 6, 7
- 4 hydroxyphenylacetate catabolism: 5, 2
- Starch and sucrose metabolism: 5, 5
- Vitamins and Cofactor Biosynthesis: 5, 6
- Anaplerotic Reactions: 5, 6
- NAD Metabolism: 5, 4
- PHAs Metabolism: 4, 1
- Butanoate metabolism: 4, 3
- Nucleotide Metabolism: 4, 4
- Coenzymes and prosthetic groups: 4, 3
- Methylglyoxal Metabolism: 4, 10
- Membrane bioenergetics: 4, 9
- Pyrimidine metabolism: 4, 3
- Valine, leucine and isoleucine degradation: 4, 4
- Galactose metabolism: 4, 2
- Glycolysis: 3, 2
- Fatty Acid Degradation: 3, 2
- Glycerolipid metabolism: 3, 4
- Sulfur metabolism: 3, 2
- Purine metabolism: 3, 3
- Starch metabolism: 3, 2
- Pyrimidine catabolism: 3, 2
- Fatty acid activation: 3, 1
- Fatty Acid Metabolism: 3, 0
- Putative Transporters: 3, 1
- Central Metabolism: 3, 5
- Glutamate metabolism: 3, 5
- Glyoxylate Metabolism: 3, 3
- 1 2 Propanediol Catabolism: 2, 1
- Propanoate metabolism: 2, 1
- Nucleotides: 2, 2
- TCA cycle: 2, 2
- ATP-driven transport: 2, 8
- Glycine, serine and threonine metabolism: 2, 2
- Aromatic Compound degradation: 2, 1
- Secondary transporters: 2, 0
- Folate biosynthesis: 2, 3
- Riboflavin metabolism: 2, 3
- Fructose and mannose metabolism: 2, 3
- Glucan Metabolism: 2, 1
- Glyoxylate and dicarboxylate metabolism: 2, 2
- Nitrite metabolism: 2, 2
- Mannitol Metabolism: 2, 1
- Biomass and maintenance functions: 2, 3
- Respiration: 2, 2
- Pentose and glucuronate interconversions: 2, 1
- Xylan Metabolism: 2, 1
- Carbohydrate Metabolism: 1, 1
- Vitamins & Cofactor Biosynthesis: 1, 1
- Purine metabolism (De novo): 1, 2
- Other Amino Acid Metabolism: 1, 1
- Transport, ABC system: 1, 0
- Alternate Carbon and Nitrogen source, Amines and Polyamines Metabolism: 1, 1
- UTP/CTP de novo Synthesis: 1, 1
- Methane metabolism: 1, 2
- Wood Ljungadhl Pathway: 1, 1
- Photosynthesis: 1, 0
- One carbon pool by folate: 1, 1
- Glycogen Metabolism: 1, 1
- Glutathione metabolism: 1, 1
- Tyrosine metabolism: 1, 2
- Terpenoid backbone biosynthesis: 1, 0
- Fatty acid elongation: 1, 7
- Channel-type facilitator: 1, 5
- Laminarine Metabolism: 1, 1
- Inositol Metabolism: 1, 1
- Energy Metabolism: 1, 2
- Respiratory chain: 1, 1
- Nicotinate and nicotinamide metabolism: 1, 1
- Other: 1, 0
- Nitrate Reduction Pathway: 1, 0
- Raffinose Metabolism: 1, 6
- Alternate Carbon source: 1, 3
- Glycogen and sucrose metabolism: 1, 1
- Oxidoreduction of electron transfer metabolites: 1, 0
- Lipopolysaccharide biosynthesis: 1, 1
- Cofactor and Prosthetic Group Metabolism: 1, 5
- Glycine, serine, alanine, and threonine metabolism: 1, 0
- Thiamine metabolism: 1, 0
- Tryptophan metabolism: 1, 6
- Aminosugar metabolism: 1, 3

Biomass reaction Biomass reaction: 0.000215957 10-Formyltetrahydrofolate + 0.497466 L-Alanine + 0.000215957 S-Adenosyl-L-methionine + 0.286451 L-Arginine + 0.233442 L-Asparagine + 0.233442 L-Aspartate + 52.4155 ATP + 0.00504062 Calcium + 0.00504062 Chloride + 0.000557809 Coenzyme A + 9.68419e-05 Co2+ + 0.129292 CTP + 0.000686609 Cu2+ + 0.0886878 L-Cysteine + 0.0253397 DATP + 0.0261638 DCTP + 0.0261638 DGTP + 0.0253397 DTTP + 0.000215957 Flavin adenine dinucleotide oxidized + 0.00650293 Fe2+ + 0.00756142 Fe3+ + 0.254849 L-Glutamine + 0.254849 L-Glutamate + 0.59329 Glycine + 0.208303 GTP + 47.0666 H2O + 0.0917461 L-Histidine + 0.281354 L-Isoleucine + 0.189029 Potassium + 0.436303 L-Leucine + 0.332324 L-Lysine + 0.148832 L-Methionine + 0.00840103 Magnesium + 0.000215957 5,10-Methylenetetrahydrofolate + 0.000669178 Mn2+ + 9.68419e-05 Menaquinol 8 + 0.00177318 Nicotinamide adenine dinucleotide + 0.000432883 Nicotinamide adenine dinucleotide phosphate + 0.179414 L-Phenylalanine + 0.214074 L-Proline + 0.000215957 Pyridoxal 5'-phosphate + 0.000215957 Riboflavin + 0.208977 L-Serine + 0.004201 Sulfate + 0.000215957 5,6,7,8-Tetrahydrofolate + 0.000215957 Thiamine diphosphate + 0.245675 L-Threonine + 0.0550478 L-Tryptophan + 0.133541 L-Tyrosine + 0.0968419 Undecaprenyl-diphospho-N-acetylmuramoyl-(N-acetylglucosamine)-L-ala-D-glu-meso-2,6-diaminopimeloyl-D-ala-D-ala + 0.139553 UTP + 0.409798 L-Valine + 0.000330231 Zinc => 52.2462 ADP + 52.2462 H+ + 52.242 Phosphate + 0.749462 Diphosphate